# Megf6
Organism: Mus musculus (translated from human by orthology)
Evidence: text mining, prediction, high-throughput screens or automatic expansion of pathway diagrams; not curated as such by hand
Identifier: A0A0A0MQ83

Text-mined or predicted regulation:
1. Ctcf (Transcriptional repressor CTCF) regulates transcription of Megf6 [PAZAR, DoRothEA confidence D; PMID 20219941, 21795385]
2. Mitf (Microphthalmia-associated transcription factor) regulates transcription of Megf6 [PAZAR, DoRothEA confidence D; PMID 21258399]
3. Transcription factors without a cited paper, each regulates transcription of Megf6: Ascl1, Bhlhe40, Gabpa, Hsf1, Kdm5b, Klf5, Klf6, Max, Maz, Mnt, Myod1, Nr2f1, Setdb1, Snai2, Srebf2, Tbp, Tcf3, Thap1, Zbtb7a [ReMap, DoRothEA confidence D]; Egr1, Esr1, Fos, Foxa1 [PAZAR, DoRothEA confidence D]; Prdm14 [HOCOMOCO, PAZAR, ReMap, DoRothEA confidence B]; Tfap2c, Znf263 [PAZAR, ReMap, DoRothEA confidence B]; Tp63 [HOCOMOCO, ReMap, DoRothEA confidence C]; Tp73 [JASPAR, ReMap, DoRothEA confidence C]